5-phospho-alpha-D-ribose 1-diphosphate biosynthesis in Burkholderia cenocepacia J2315

Class: Metabolic intermediate biosynthesis. Proteins placed by automatic annotation (unreviewed entries).

Sub-pathway: 5-phospho-alpha-D-ribose 1-diphosphate from D-ribose 5-phosphate (route I)
Step 1 of 1: ribose-phosphate diphosphokinase (EC 2.7.6.1). Genes: prs (BCAL0800, B4EAR3)
  D-ribose 5-phosphate + ATP = 5-phospho-alpha-D-ribose 1-diphosphate + AMP + H(+) [RHEA:15609]
